One subsystem of EMBL GEMs Carnobacterium funditum DSM 5970 pf3, a genome-scale metabolic model of Carnobacterium funditum DSM 5970 pf3: 21 reactions and 10 genes.
The model file names no subsystems; reactions are grouped by the subsystem or pathway that their identifiers have in BiGG, VMH, KEGG or MetaCyc, so a group may be only a fragment of its pathway.

- Cadmium [periplasm] -> Cadmium [cytosol]. Cadmium (+2) transport in via permease (no H+), encoded by WP_034551959.1.
- H+ [cytosol] + 2 Chloride [periplasm] -> 2 Chloride [cytosol] + H+ [periplasm]. Chloride transport out via proton antiport (2:1) (periplasm), encoded by WP_034551619.1.
- 4 Cu+ + 4 H+ + O2 -> 4 Cu2+ + 2 H2O in the periplasm. Cuprous Oxidase (Cu+1) (EC 1.16.3), encoded by WP_034551909.1.
- Cu2+ [periplasm] -> Cu2+ [cytosol]. Copper transport in via permease (no H+), encoded by WP_034551959.1.
- Reduced FMN + Methanesulfonate + O2 -> Formaldehyde + FMN + H+ + H2O + Sulfite in the cytosol. FMNH2-dependent monooxygenase (methanesulfonate) (EC 1.14.14.5), no gene assigned.
- ATP [cytosol] + H2O [cytosol] + Fe2+ [periplasm] -> ADP [cytosol] + Fe2+ [cytosol] + H+ [cytosol] + Phosphate [cytosol]. Iron (II) transport via ABC system (periplasm), encoded by WP_084676119.1.
- Fe2+ [periplasm] + H+ [periplasm] -> Fe2+ [cytosol] + H+ [cytosol]. Iron (II) transport in via proton symport (periplasm), encoded by WP_034549818.1.
- Fe2+ [periplasm] -> Fe2+ [cytosol]. Iron (+2) transport in via permease (no H+), encoded by WP_034551959.1.
- 4 Fe2+ + 4 H+ + O2 -> 4 Fe3+ + 2 H2O in the periplasm. Ferroxidase (EC 1.16.3.1), encoded by WP_034551909.1.
- ATP [cytosol] + H2O [cytosol] + Fe3+ [periplasm] -> ADP [cytosol] + Fe3+ [cytosol] + H+ [cytosol] + Phosphate [cytosol]. Iron (III) transport via ABC system (periplasm to cytoplasm) (EC 3.6.3.30), no gene assigned.
- 2 H+ [cytosol] + Magnesium [periplasm] <-> Magnesium [cytosol] + 2 H+ [periplasm]. Magnesium (Mg+2) transport in/out via proton antiport (periplasm), no gene assigned.
- ATP [cytosol] + H2O [cytosol] + Magnesium [periplasm] -> ADP [cytosol] + H+ [cytosol] + Magnesium [cytosol] + Phosphate [cytosol]. Magnesium (Mg+2) ABC transporter (ubtake, periplasm) (EC 3.6.3.2), encoded by WP_034552473.1 or WP_034552512.1.
- Sodium [cytosol] + H+ [periplasm] -> H+ [cytosol] + Sodium [periplasm]. Sodium transport out via proton antiport (cytoplasm to periplasm), encoded by WP_034551039.1.
- Ammonium [periplasm] <-> Ammonium [cytosol]. Ammonia reversible transport (periplasm), spontaneous (no gene).
- O2 [periplasm] <-> O2 [cytosol]. O2 transport via diffusion (periplasm), spontaneous (no gene).
- Co2+ [cytosol] + H+ [periplasm] -> H+ [cytosol] + Co2+ [periplasm]. Cobalt (Co+2) transport out via proton antiport (periplasm), no gene assigned.
- Co2+ [periplasm] -> Co2+ [cytosol]. Cobalt transport in via permease (no H+), encoded by WP_034551959.1.
- H+ [periplasm] + Potassium [periplasm] -> H+ [cytosol] + Potassium [cytosol]. Potassium transport in via proton symport (periplasm), encoded by WP_034552566.1.
- Potassium [cytosol] + H+ [periplasm] -> H+ [cytosol] + Potassium [periplasm]. Potassium transport out via proton antiport (periplasm), no gene assigned.
- ATP [cytosol] + H2O [cytosol] + Zinc [cytosol] -> ADP [cytosol] + H+ [cytosol] + Phosphate [cytosol] + Zinc [periplasm]. Zinc (Zn+2) ABC transporter, efflux (periplasm) (EC 3.6.3.5), encoded by WP_034551028.1.
- Zinc [periplasm] -> Zinc [cytosol]. Zinc transport in via permease (no H+), encoded by WP_034551959.1.

Subsystem: Inorganic Ion Transport and Metabolism